A KEGG organism pathway
Organism: Acinetobacter seifertii (Prokaryotes > Bacteria > other Gammaproteobacteria > Acinetobacter)
The steps and any description are KEGG's general ones. This genome's genes are matched to them by orthology.

Reaction sequence 1
1. L-Serine => O-Acetyl-L-serine. L-Serine + Acetyl-CoA <=> O-Acetyl-L-serine + CoA (R00586, EC 2.3.1.30). Catalysed by serine O-acetyltransferase: cysE (I8T81_11270), I8T81_11495.
2. O-Acetyl-L-serine + Hydrogen sulfide => L-Cysteine. O-Acetyl-L-serine + Hydrogen sulfide <=> L-Cysteine + Acetate (R00897, EC 2.5.1.47). Catalysed by cysteine synthase: cysK (I8T81_17805).

Reaction sequence 2 (genes listed for only part of it)
1. Sulfate <=> Adenylyl sulfate. ATP + Sulfate <=> Diphosphate + Adenylyl sulfate (R00529, EC 2.7.7.4). Catalysed by sulfate adenylyltransferase subunit 1: cysN (I8T81_14010); sulfate adenylyltransferase subunit 2: cysD (I8T81_14015).
2. Adenylyl sulfate => 3'-Phosphoadenylyl sulfate. Reaction R00509. No gene is listed for this step.
3. 3'-Phosphoadenylyl sulfate => Sulfite. Thioredoxin + 3'-Phosphoadenylyl sulfate <=> Thioredoxin disulfide + Sulfite + Adenosine 3',5'-bisphosphate (R02021, EC 1.8.4.8). Catalysed by phosphoadenosine phosphosulfate reductase: I8T81_03655.
4. Sulfite <=> Hydrogen sulfide. Hydrogen sulfide + 3 NADP+ + 3 H2O <=> Sulfite + 3 NADPH + 3 H+ (R00858, EC 1.8.1.2). Catalysed by sulfite reductase (NADPH) flavoprotein alpha-component: I8T81_03525; sulfite reductase (NADPH) hemoprotein beta-component: I8T81_03265.

Reaction sequence 3 (genes listed for only part of it)
1. S,S-Dimethyl-beta-propiothetin => 3-(Methylthio)propanoate. Reaction R10333. No gene is listed for this step.
2. 3-(Methylthio)propanoate => 3-(Methylthio)propanoyl-CoA. ATP + 3-(Methylthio)propanoate + CoA <=> AMP + Diphosphate + 3-(Methylthio)propanoyl-CoA (R10820, EC 6.2.1.44). Catalysed by 3-(methylthio)propionyl---CoA ligase: I8T81_15890.
3. 3-(Methylthio)propanoyl-CoA => 3-(Methylthio)acryloyl-CoA. 3-(Methylthio)propanoyl-CoA + Acceptor <=> 3-(Methylthio)acryloyl-CoA + Reduced acceptor (R11130, EC 1.3.99.41). Catalysed by 3-(methylsulfanyl)propanoyl-CoA dehydrogenase: I8T81_02085, I8T81_03065, I8T81_03070.
4. 3-(Methylthio)acryloyl-CoA => Methanethiol + Acetaldehyde. Reaction R10936. No gene is listed for this step.

Further reactions
- S,S-Dimethyl-beta-propiothetin <=> Dimethyl sulfide + Acrylic acid (R02574, EC 4.4.1.3). Catalysed by dimethylpropiothetin dethiomethylase: I8T81_15365.
- 3'-Phosphoadenylyl sulfate => Adenylyl sulfate. 3'-Phosphoadenylyl sulfate + H2O <=> Adenylyl sulfate + Orthophosphate (R00508, EC 3.1.3.7). Catalysed by 3'(2'), 5'-bisphosphate nucleotidase: I8T81_10555.
- O-Succinyl-L-homoserine + Hydrogen sulfide => Succinate + L-Homocysteine. O-Succinyl-L-homoserine + Hydrogen sulfide <=> L-Homocysteine + Succinate (R01288, EC 2.5.1.-). Catalysed by O-succinylhomoserine sulfhydrylase: I8T81_10260.
- Hydrogen sulfide => Polysulfide. n Hydrogen sulfide + n Quinone <=> Polysulfide + n Hydroquinone (R10152, EC 1.8.5.4). Catalysed by sulfide:quinone oxidoreductase: I8T81_10120.
- Thiosulfate => Sulfite. Thiosulfate + Cyanide ion <=> Sulfite + Thiocyanate (R01931, EC 2.8.1.1). Catalysed by thiosulfate/3-mercaptopyruvate sulfurtransferase: I8T81_00505.
- L-Homoserine => O-Succinyl-L-homoserine. Succinyl-CoA + L-Homoserine <=> CoA + O-Succinyl-L-homoserine (R01777, EC 2.3.1.46). Catalysed by homoserine O-acetyltransferase/O-succinyltransferase: I8T81_16360.
- Taurine => Sulfite. Taurine + 2-Oxoglutarate + Oxygen <=> Sulfite + Aminoacetaldehyde + Succinate + CO2 (R05320, EC 1.14.11.17). Catalysed by taurine dioxygenase: tauD (I8T81_11360).
- Alkanesulfonate => Sulfite. Alkanesulfonate + Reduced FMN + Oxygen <=> Aldehyde + FMN + Sulfite + H2O (R07210, EC 1.14.14.5). Catalysed by FMN reductase: msuE (I8T81_00990); alkanesulfonate monooxygenase: I8T81_09540, I8T81_09575, I8T81_09620, I8T81_09680, ssuD (I8T81_18615).
- Dimethyl sulfone => Methanesulfonic acid. Dimethyl sulfone + 2 Reduced FMN + 2 Oxygen <=> Methanesulfonic acid + Formaldehyde + 2 FMN + 2 H2O (R10203, EC 1.14.14.35). Catalysed by dimethylsulfone monooxygenase: sfnG (I8T81_00985).
- Methanesulfonic acid => Sulfite. Methanesulfonic acid + Reduced FMN + Oxygen <=> FMN + Sulfite + H2O + Formaldehyde (R10206, EC 1.14.14.34, 1.14.14.5). Catalysed by FMN reductase: msuE; alkanesulfonate monooxygenase: I8T81_09540, I8T81_09575, I8T81_09620, I8T81_09680, ssuD.

Other genes on the map
- I8T81_04905: sulfate ABC transporter substrate-binding protein [K02048]
- I8T81_01610: sulfate ABC transporter substrate-binding protein [K23163]
- cysT (I8T81_04895): sulfate ABC transporter permease subunit CysT [K02046]
- cysW (I8T81_04890): sulfate ABC transporter permease subunit CysW [K02047]
- I8T81_04885: sulfate ABC transporter ATP-binding protein [K02045; EC 7.3.2.3]
- tauA (I8T81_11375): taurine ABC transporter substrate-binding protein [K15551]
- tauC (I8T81_11365): taurine ABC transporter permease TauC [K15552]
- I8T81_11370: ATP-binding cassette domain-containing protein [K10831; EC 7.6.2.7]
- I8T81_06980: aliphatic sulfonate ABC transporter substrate-binding protein [K15553]
- I8T81_09500: ABC transporter substrate-binding protein [K15553]
- I8T81_09580: ABC transporter substrate-binding protein [K15553]
- I8T81_18605: sulfonate ABC transporter substrate-binding protein [K15553]
- I8T81_18610: sulfonate ABC transporter substrate-binding protein [K15553]
- I8T81_06975: ABC transporter permease [K15554]
- I8T81_09535: ABC transporter permease [K15554]
- I8T81_09585: ABC transporter permease [K15554]
- I8T81_09590: ABC transporter permease [K15554]
- ssuC (I8T81_18620): aliphatic sulfonate ABC transporter permease SsuC [K15554]
- I8T81_09530: ABC transporter ATP-binding protein [K15555; EC 7.6.2.14]
- I8T81_09595: ABC transporter ATP-binding protein [K15555; EC 7.6.2.14]
- I8T81_18625: ATP-binding cassette domain-containing protein [K15555; EC 7.6.2.14]

Name of this pathway: Sulfur metabolism - Acinetobacter seifertii
KEGG pathway asei00920
Class: Metabolism > Energy metabolism

Modules complete in this genome
- Cysteine biosynthesis, serine => cysteine (M00021)
